Predicted complex MAPK1-MAPK3-PTPRR
Organism: Homo sapiens
Complex Portal accession: CPX-17497

Components:
1. MAPK3 (Mitogen-activated protein kinase 3, UniProt P27361)
2. MAPK1 (Mitogen-activated protein kinase 1, UniProt P28482)
3. PTPRR (Receptor-type tyrosine-protein phosphatase R, UniProt Q15256)

hu.MAP: huMAP3_04858.1
Evidence: machine learning method evidence used in automatic assertion (ECO:0008004)